Homologous recombination - Sorangium sp. So ce836
KEGG pathway sorg03440
Organism: Sorangium sp. So ce836 (Prokaryotes > Bacteria > Myxococcota > Sorangium)
The steps and any description are KEGG's general ones. This genome's genes are matched to them by orthology.
Only part of this genome's gene assignments is listed here.
Class: Genetic Information Processing > Replication and repair

## Genes
* pnp_2 (NQZ70_05853): polyribonucleotide nucleotidyltransferase [K00962; EC 2.7.7.8]
* ruvC (NQZ70_06519): crossover junction endodeoxyribonuclease RuvC [K01159; EC 3.1.21.10]
* dnaC (NQZ70_08295): replicative DNA helicase [K02314; EC 5.6.2.3]
* polA_2 (NQZ70_10134): DNA polymerase I [K02335; EC 2.7.7.7]
* dnaE (NQZ70_04700): DNA polymerase III subunit alpha [K02337; EC 2.7.7.7]
* dnaN (NQZ70_09664): DNA polymerase III subunit beta [K02338; EC 2.7.7.7]
* ruvB (NQZ70_08567): holliday junction DNA helicase RuvB [K03551; EC 5.6.2.4]
* recA_1 (NQZ70_03263): recombination protein RecA [K03553]
* recA_2 (NQZ70_07415): recombination protein RecA [K03553]
* recA_3 (NQZ70_09718): recombination protein RecA [K03553]
* recX (NQZ70_00439): regulatory protein [K03565]
* recD2 (NQZ70_09244): exodeoxyribonuclease V alpha subunit [K03581; EC 3.1.11.5]
* recO (NQZ70_02174): DNA repair protein RecO (recombination protein O) [K03584]
* recF (NQZ70_09665): DNA replication and repair protein RecF [K03629]
* recN (NQZ70_01576): DNA repair protein RecN (Recombination protein N) [K03631]
* priA (NQZ70_08422): primosomal protein N' (replication factor Y) (superfamily II helicase) [K04066; EC 5.6.2.4]
